Biosynthesis of vancomycin group antibiotics - Kribbella qitaiheensis
KEGG pathway kqi01055
Organism: Kribbella qitaiheensis (Prokaryotes > Bacteria > Actinomycetota > Kribbella)
Genes are placed on KEGG's reference pathway by orthology. The organism may not use every step.
Class: Metabolism > Metabolism of terpenoids and polyketides

Reactions
  dTDP-glucose => dTDP-4-oxo-6-deoxy-D-glucose. dTDP-glucose <=> dTDP-4-oxo-6-deoxy-D-glucose + H2O (R06513, EC 4.2.1.46). Catalysed by dTDP-glucose 4,6-dehydratase: F1D05_03600, rfbB (F1D05_36815).
  3,5-Dihydroxyphenylglyoxylate => 3,5-Dihydroxy-phenylglycine. 3,5-Dihydroxy-phenylglycine + 2-Oxoglutarate <=> 3,5-Dihydroxyphenylglyoxylate + L-Glutamate (R06634, EC 2.6.1.103). Catalysed by (S)-3,5-dihydroxyphenylglycine transaminase: F1D05_14900.
  L-Tyrosine + 4-Hydroxyphenylglyoxylate => 3-(4-Hydroxyphenyl)pyruvate + L-4-Hydroxyphenylglycine. 4-Hydroxyphenylglyoxylate + L-Tyrosine <=> L-4-Hydroxyphenylglycine + 3-(4-Hydroxyphenyl)pyruvate (R06626, EC 2.6.1.103). Catalysed by (S)-3,5-dihydroxyphenylglycine transaminase: F1D05_14900.
  (S)-4-Hydroxymandelate => 4-Hydroxyphenylglyoxylate. (S)-4-Hydroxymandelate + Oxygen <=> 4-Hydroxyphenylglyoxylate + Hydrogen peroxide (R06633, EC 1.1.3.46). Catalysed by 4-hydroxymandelate oxidase: F1D05_14905, F1D05_15510.

Other genes on the map
  F1D05_22545: glycosyltransferase family 1 protein [K16444; EC 2.4.1.310]
